Organism: Coffea canephora
Source: MapMan bin assignment (PLAZA 5.0)

Genes assigned to this bin (6):
Cc00_g04800, Cc00_g32440, Cc00_g33560, Cc02_g02340, Cc04_g13150, Cc11_g01230

MapMan bin: Protein biosynthesis > ribosome biogenesis > small ribosomal subunit (SSU) > SSU proteome > component RPS10
Identifier: 17.1.3.1.11
Parent bin: Protein biosynthesis > ribosome biogenesis > small ribosomal subunit (SSU) > SSU proteome
